One subsystem of AGORA2 Clostridium tertium Gcol A43 Gcol A43 1, a genome-scale metabolic model of Clostridium tertium Gcol A43 Gcol A43 1, version 2.01: 31 reactions and 34 genes.

1. 6-phospho-beta-glucosidase, EC 3.2.1.86
   Water + Salicin 6-phosphate => 2-(Hydroxymethyl)phenol + D-Glucose 6-phosphate  (cytosol)
   Genes: DR029_RS06980 or DR029_RS00095 or DR029_RS03170 or DR029_RS16440 or DR029_RS03175

2. alpha-D-Glucose 6-phosphate ketol-isomerase, EC 5.3.1.9
   D-Glucose 6-phosphate <=> beta-D-glucose 6-phosphate  (cytosol)
   Genes: DR029_RS12885

3. beta-D-Glucose 6-phosphate ketol-isomerase, EC 5.3.1.9
   beta-D-glucose 6-phosphate <=> D-Fructose 6-phosphate  (cytosol)
   Genes: DR029_RS12885

4. Phosphofructokinase, EC 2.7.1.11
   ATP + D-Fructose 6-phosphate => ADP + D-Fructose 1,6-bisphosphate + proton  (cytosol)
   Genes: DR029_RS02145 or DR029_RS13775

5. Fructose-Bisphosphate Aldolase, EC 4.1.2.13
   D-Fructose 1,6-bisphosphate <=> Dihydroxyacetone phosphate + Glyceraldehyde 3-phosphate  (cytosol)
   Genes: DR029_RS12305

6. Triose-Phosphate Isomerase, EC 5.3.1.1
   Dihydroxyacetone phosphate <=> Glyceraldehyde 3-phosphate  (cytosol)
   Genes: DR029_RS10250

7. glyceraldehyde-3-phosphate dehydrogenase (NADP+) irreversible
   Glyceraldehyde 3-phosphate + Water + Nicotinamide adenine dinucleotide phosphate => 3-Phospho-D-glycerate + 2 proton + Nicotinamide adenine dinucleotide phosphate - reduced  (cytosol)
   Genes: DR029_RS16655

8. Phosphoglycerate Kinase, EC 2.7.2.3
   3-Phospho-D-glycerate + ATP <=> 3-Phospho-D-glyceroyl phosphate + ADP  (cytosol)
   Genes: DR029_RS10245

9. Acylphosphatase, EC 3.6.1.7
   3-Phospho-D-glyceroyl phosphate + Water => 3-Phospho-D-glycerate + proton + hydrogenphosphate  (cytosol)
   Genes: DR029_RS04040

10. Phosphoglycerate Mutase, EC 5.4.2.1, 5.4.2.11, 5.4.2.12
   D-Glycerate 2-phosphate <=> 3-Phospho-D-glycerate  (cytosol)
   Genes: DR029_RS10300

11. Glyceraldehyde-3-Phosphate Dehydrogenase, EC 1.2.1.12, 1.2.1.59
   Glyceraldehyde 3-phosphate + Nicotinamide adenine dinucleotide + hydrogenphosphate <=> 3-Phospho-D-glyceroyl phosphate + proton + Nicotinamide adenine dinucleotide - reduced  (cytosol)
   Genes: DR029_RS10240

12. Glucose-6-Phosphate Isomerase, EC 5.3.1.9
   D-Glucose 6-phosphate <=> D-Fructose 6-phosphate  (cytosol)
   Genes: DR029_RS12885

13. Phosphoglucomutase, EC 5.4.2.2, 5.4.2.5, 5.4.2.8
   D-Glucose 1-phosphate <=> D-Glucose 6-phosphate  (cytosol)
   Genes: DR029_RS01230

14. Salicin 6 phosphate glucohydrolase, EC 3.2.1.86
   Water + Salicin 6-phosphate => 2-(Hydroxymethyl)phenol + beta-D-glucose 6-phosphate  (cytosol)
   Genes: DR029_RS06980 or DR029_RS00095 or DR029_RS03175 or DR029_RS16440 or DR029_RS03170

15. Arbutin 6-phosphate glucohydrolase, EC 3.2.1.86
   Arbutin 6-phosphate + Water => D-Glucose 6-phosphate + Hydroquinone  (cytosol)
   Genes: DR029_RS03170 or DR029_RS03175 or DR029_RS16440 or DR029_RS06980 or DR029_RS00095

16. Arbutin 6-phosphate glucohydrolase, EC 3.2.1.86
   Arbutin 6-phosphate + Water => beta-D-glucose 6-phosphate + Hydroquinone  (cytosol)
   Genes: DR029_RS00095 or DR029_RS06980 or DR029_RS16440 or DR029_RS03175 or DR029_RS03170

17. alcohol dehydrogenase (ethanol), EC 1.1.1.1, 1.1.1.71
   Ethanol + Nicotinamide adenine dinucleotide <=> Acetaldehyde + proton + Nicotinamide adenine dinucleotide - reduced  (cytosol)
   Genes: DR029_RS06050

18. Aldehyde Dehydrogenase (Acetaldehyde, NAD), EC 1.2.1.3, 1.2.1.5
   Acetaldehyde + Water + Nicotinamide adenine dinucleotide => Acetate + 2 proton + Nicotinamide adenine dinucleotide - reduced  (cytosol)
   Genes: DR029_RS01720

19. Acetyl Coenzyme A Synthetase, EC 6.2.1.1
   Acetate + ATP + Coenzyme A => Acetyl-CoA + AMP + Diphosphate  (cytosol)

20. 6-phospho-beta-glucosidase, EC 3.2.1.86
   6-Phospho-beta-D-glucosyl-(1,4)-D-glucose + Water => D-Glucose 6-phosphate + D-glucose  (cytosol)
   Genes: DR029_RS03175 or DR029_RS16440 or DR029_RS03170 or DR029_RS06980 or DR029_RS00095

21. aldose 1-epimerase (glucose), reversible, EC 5.1.3.3
   beta D-glucose <=> D-glucose  (cytosol)
   Genes: DR029_RS10255 or DR029_RS04120 or DR029_RS13595

22. Hexokinase (D-Glucose:ATP), EC 2.7.1.1, 2.7.1.2
   ATP + D-glucose => ADP + D-Glucose 6-phosphate + proton  (cytosol)
   Genes: DR029_RS09210 or DR029_RS15950 or DR029_RS05060

23. Enolase, EC 4.2.1.11
   D-Glycerate 2-phosphate <=> Water + Phosphoenolpyruvate  (cytosol)
   Genes: DR029_RS10360

24. Pyruvate Kinase, EC 2.7.1.40
   ADP + proton + Phosphoenolpyruvate => ATP + Pyruvate  (cytosol)
   Genes: DR029_RS07250

25. L-Lactate Dehydrogenase, EC 1.1.1.27
   L-lactate + Nicotinamide adenine dinucleotide <=> proton + Nicotinamide adenine dinucleotide - reduced + Pyruvate  (cytosol)
   Genes: DR029_RS17530 or DR029_RS02820

26. Pyruvate,phosphate dikinase., EC 2.7.9.1
   ATP + hydrogenphosphate + Pyruvate => AMP + proton + Phosphoenolpyruvate + Diphosphate  (cytosol)
   Genes: DR029_RS04200

27. fructose-1-phosphate kinase, EC 2.7.1.56
   ATP + D-Fructose 1-phosphate => ADP + D-Fructose 1,6-bisphosphate + proton  (cytosol)
   Genes: unknown gene and DR029_RS13910

28. glucose-1-phosphate adenylyltransferase, EC 2.7.7.27
   ATP + D-Glucose 1-phosphate + proton => ADP alpha-D-glucoside(2-) + Diphosphate  (cytosol)
   Genes: (DR029_RS17485 or DR029_RS17410) and (DR029_RS17405 or DR029_RS17480)

29. ATPD-glucose 6-phosphotransferase, EC 2.7.1.1
   ATP + beta D-glucose => ADP + beta-D-glucose 6-phosphate + proton  (cytosol)
   Genes: DR029_RS15950 or DR029_RS09210 or DR029_RS05060

30. Phosphofructokinase, EC 2.7.1.11
   ATP + D-Tagatose 6-phosphate => ADP + proton + D-Tagatose 1,6-biphosphate  (cytosol)
   Genes: (unknown gene and DR029_RS13910) or (DR029_RS13775 or DR029_RS02145)

31. D-Glyceraldehyde:NAD+ Oxidoreductase Ec:1.2.1.3
   D-Glyceraldehyde + Water + Nicotinamide adenine dinucleotide <=> D-glycerate + 2 proton + Nicotinamide adenine dinucleotide - reduced  (cytosol)
   Genes: DR029_RS01720

Subsystem: Glycolysis/gluconeogenesis